DNA replication in Leucobacter komagatae

Class: Genetic information processing. Proteins placed by automatic annotation (unreviewed entries).

Member: ribonucleoside-diphosphate reductase (EC 1.17.4.1). Genes: SD72_14095 (A0A0D0HVK7), SD72_14090 (A0A0D0IKL9), SD72_10020 (A0A0D0IMK1), SD72_10025 (A0A0D0IS88), FB468_1556 (A0A542Y629), FB468_1555 (A0A542Y658), FB468_1963 (A0A542Y772), FB468_1961 (A0A542Y7F3)
  a 2'-deoxyribonucleoside 5'-diphosphate + [thioredoxin]-disulfide + H2O = a ribonucleoside 5'-diphosphate + [thioredoxin]-dithiol [RHEA:23252]
